Protoheme biosynthesis in Jaminaea rosea

Class: Porphyrin-containing compound metabolism. Proteins placed by automatic annotation (unreviewed entries).

Other members. Genes: BDZ90DRAFT_229540 (A0A316UYY3)
